# Valine, leucine and isoleucine degradation - Neisseria elongata
KEGG pathway nel00280
Organism: Neisseria elongata (Prokaryotes > Bacteria > Betaproteobacteria > Neisseria)
Derived from the reference map by orthology, which does not show that the pathway is active here.
Class: Metabolism > Amino acid metabolism

## Reactions
  L-Leucine <=> 4-Methyl-2-oxopentanoate. L-Leucine + 2-Oxoglutarate <=> 4-Methyl-2-oxopentanoate + L-Glutamate (R01090, EC 2.6.1.42). Catalysed by branched-chain amino acid aminotransferase: NELON_07090.
  Enzyme N6-(dihydrolipoyl)lysine => Enzyme N6-(lipoyl)lysine. Enzyme N6-(dihydrolipoyl)lysine + NAD+ <=> Enzyme N6-(lipoyl)lysine + NADH + H+ (R07618, EC 1.8.1.4). Catalysed by dihydrolipoyl dehydrogenase: NELON_06435, NELON_03260, NELON_09510.
  (S)-Methylmalonate semialdehyde => Methylmalonate. (S)-Methylmalonate semialdehyde + NAD+ + H2O <=> Methylmalonate + NADH + H+ (R03869, EC 1.2.1.3). Catalysed by aldehyde dehydrogenase (NAD+): NELON_09695.
  L-Valine <=> 3-Methyl-2-oxobutanoic acid. L-Valine + 2-Oxoglutarate <=> 3-Methyl-2-oxobutanoic acid + L-Glutamate (R01214, EC 2.6.1.42). Catalysed by branched-chain amino acid aminotransferase: NELON_07090.
  L-Isoleucine <=> (S)-3-Methyl-2-oxopentanoic acid. L-Isoleucine + 2-Oxoglutarate <=> (S)-3-Methyl-2-oxopentanoic acid + L-Glutamate (R02199, EC 2.6.1.42). Catalysed by branched-chain amino acid aminotransferase: NELON_07090.
